A KEGG organism pathway
Organism: Halobacterium noricense (Prokaryotes > Archaea > Methanobacteriota > Halobacterium)
Derived from the reference map by orthology, which does not show that the pathway is active here.

Reaction sequence 1 (genes listed for only part of it)
(1) Tetrahydrofolate <=> 5,10-Methylenetetrahydrofolate. 5,10-Methylenetetrahydrofolate + Glycine + H2O <=> Tetrahydrofolate + L-Serine (R00945, EC 2.1.2.1). Catalysed by glycine hydroxymethyltransferase: LT974_10115.
(2) 5,10-Methylenetetrahydrofolate <=> 5,10-Methenyltetrahydrofolate. 5,10-Methylenetetrahydrofolate + NADP+ <=> 5,10-Methenyltetrahydrofolate + NADPH (R01220, EC 1.5.1.5). Catalysed by methylenetetrahydrofolate dehydrogenase (NADP+) / methenyltetrahydrofolate cyclohydrolase: LT974_10110.
(3) 5,10-Methenyltetrahydrofolate <=> 10-Formyltetrahydrofolate. 5,10-Methenyltetrahydrofolate + H2O <=> 10-Formyltetrahydrofolate + H+ (R01655, EC 3.5.4.9). Catalysed by methylenetetrahydrofolate dehydrogenase (NADP+) / methenyltetrahydrofolate cyclohydrolase: LT974_10110.
(4) 10-Formyltetrahydrofolate <=> Tetrahydrofolate. Reaction R00943. No gene is listed for this step.

Further reactions
Tetrahydrofolate <=> 5,10-Methylenetetrahydrofolate. [Protein]-S8-aminomethyldihydrolipoyllysine + Tetrahydrofolate <=> Dihydrolipoylprotein + 5,10-Methylenetetrahydrofolate + Ammonia (R04125, EC 2.1.2.10). Catalysed by glycine cleavage system T protein (aminomethyltransferase): LT974_00885, gcvT (LT974_08300), gcvT (LT974_11415).
5,10-Methylenetetrahydrofolate <=> Tetrahydrofolate. 5,10-Methylenetetrahydrofolate + dUMP + NADPH + H+ <=> Tetrahydrofolate + dTMP + NADP+ (R06613, EC 2.1.1.148). Catalysed by thymidylate synthase (FAD): thyX (LT974_07640).
5,10-Methenyltetrahydrofolate => Folinic acid. Folinic acid <=> 5,10-Methenyltetrahydrofolate + H2O (R02300, EC 2.1.2.10). Catalysed by glycine cleavage system T protein (aminomethyltransferase): LT974_00885, gcvT.
Folinic acid => 5,10-Methenyltetrahydrofolate. ATP + Folinic acid + H+ <=> ADP + Orthophosphate + 5,10-Methenyltetrahydrofolate (R02301, EC 6.3.3.2). Catalysed by 5-formyltetrahydrofolate cyclo-ligase: LT974_12595.
5,10-Methenyltetrahydrofolate => Tetrahydrofolate. 5'-Phosphoribosylglycinamide + 5,10-Methenyltetrahydrofolate + H2O <=> 5'-Phosphoribosyl-N-formylglycinamide + Tetrahydrofolate (R04326, EC 2.1.2.2). Catalysed by phosphoribosylglycinamide/phosphoribosylaminoimidazolecarboxamide formyltransferase: purH (LT974_02840).
10-Formyltetrahydrofolate => Tetrahydrofolate. 10-Formyltetrahydrofolate + H2O <=> Formate + Tetrahydrofolate (R00944, EC 3.5.1.10). Catalysed by formyltetrahydrofolate deformylase: LT974_13160.
10-Formyltetrahydrofolate <=> Tetrahydrofolate. 10-Formyltetrahydrofolate + 5'-Phosphoribosylglycinamide <=> Tetrahydrofolate + 5'-Phosphoribosyl-N-formylglycinamide (R04325, EC 2.1.2.2). Catalysed by phosphoribosylglycinamide/phosphoribosylaminoimidazolecarboxamide formyltransferase: purH.
10-Formyltetrahydrofolate <=> Tetrahydrofolate. 10-Formyltetrahydrofolate + 1-(5'-Phosphoribosyl)-5-amino-4-imidazolecarboxamide <=> Tetrahydrofolate + 1-(5'-Phosphoribosyl)-5-formamido-4-imidazolecarboxamide (R04560, EC 2.1.2.3). Catalysed by phosphoribosylglycinamide/phosphoribosylaminoimidazolecarboxamide formyltransferase: purH.

This pathway is One carbon pool by folate - Halobacterium noricense.
KEGG pathway hno00670
Class: Metabolism > Metabolism of cofactors and vitamins

Modules complete in this genome
Glycine cleavage system (M00621)
